Selenocysteinyl-tRNA(Sec) biosynthesis in Oleiharenicola lentus

Class: Aminoacyl-tRNA biosynthesis. Proteins placed by automatic annotation (unreviewed entries).

Sub-pathway: L-seryl-tRNA(Sec) from L-serine and tRNA(Sec)
Step 1 of 1: serine--tRNA ligase (EC 6.1.1.11). Genes: serS (ESB00_09205, A0A4Q1CAC1)
  tRNA(Ser) + L-serine + ATP = L-seryl-tRNA(Ser) + AMP + diphosphate + H(+) [RHEA:12292]
  tRNA(Sec) + L-serine + ATP = L-seryl-tRNA(Sec) + AMP + diphosphate + H(+) [RHEA:42580]
